5-methoxycarbonylmethyl-2-thiouridine-tRNA biosynthesis in Aspergillus pseudonomiae

Class: tRNA modification. Proteins placed by automatic annotation (unreviewed entries).

Member: molybdopterin-synthase adenylyltransferase (EC 2.7.7.80); molybdopterin synthase sulfurtransferase (EC 2.8.1.11). Genes: uba4 (BDV37DRAFT_144683, A0A5N6I155)
  [molybdopterin-synthase sulfur-carrier protein]-C-terminal Gly-Gly + ATP + H(+) = [molybdopterin-synthase sulfur-carrier protein]-C-terminal Gly-Gly-AMP + diphosphate [RHEA:43616]
  [molybdopterin-synthase sulfur-carrier protein]-C-terminal Gly-Gly-AMP + S-sulfanyl-L-cysteinyl-[cysteine desulfurase] + AH2 = [molybdopterin-synthase sulfur-carrier protein]-C-terminal-Gly-aminoethanethioate + L-cysteinyl-[cysteine desulfurase] + A + AMP + 2 H(+) [RHEA:48612]
Member: tRNA carboxymethyluridine synthase (EC 2.3.1.311). Genes: BDV37DRAFT_179009 (A0A5N6I513)
  uridine(34) in tRNA + acetyl-CoA + S-adenosyl-L-methionine + H2O = 5-(carboxymethyl)uridine(34) in tRNA + 5'-deoxyadenosine + L-methionine + CoA + 2 H(+) [RHEA:61020]
Other members. Genes: BDV37DRAFT_275285 (A0A5N6HP20), NCS2 (BDV37DRAFT_207898, A0A5N6HS04), BDV37DRAFT_285588 (A0A5N6HSR4), BDV37DRAFT_83204 (A0A5N6IC90), BDV37DRAFT_12077 (A0A5N7CZU7), BDV37DRAFT_223277 (A0A5N7DN11)
